AGORA2 Acidaminococcus fermentans DSM 20731: Purine catabolism
Organism: Acidaminococcus fermentans DSM 20731
3 reactions and 4 genes.

reaction | equation | compartment | EC | gene rule | PMID
adenosine hydrolase | Adenosine + Water => Adenine + D-ribose | cytosol | 3.2.2.8 | g.2555.peg.417 or g.2555.peg.1341 | -
5-Nucleotidase (IMP) | Water + IMP => Inosine + hydrogenphosphate | cytosol | 3.1.3.5, 3.1.3.99 | g.2555.peg.1693 | -
xanthine phosphoribosyltransferase | 5-Phospho-alpha-D-ribose 1-diphosphate + Xanthine => Diphosphate + Xanthosine 5-phosphate | cytosol | 2.4.2.22, 2.4.2.8 | 591001.3.2089.peg | -